One subsystem of Gut microbiome atlas model msp_0588, a genome-scale metabolic model of unclassified Ruminococcaceae (metagenomic species pangenome msp_0588): 11 reactions.
The model file names no subsystems; reactions are grouped by the subsystem or pathway that their identifiers have in BiGG, VMH, KEGG or MetaCyc, so a group may be only a fragment of its pathway.

reaction | equation | compartment | EC | gene rule | PMID
ATP:pyruvate,orthophosphate phosphotransferase | PPi + AMP + Phosphoenolpyruvate -> ATP + Phosphate + Pyruvate + H+ | cytosol | 2.7.9.1 | - | -
Acetyl-CoA:formate C-acetyltransferase | CoA + Pyruvate -> Acetyl-CoA + Formate | cytosol | 2.3.1.54 | - | -
(S)-Malate:NADP+ oxidoreductase(oxaloacetate-decarboxylating) | NAD + L-Malate <-> NADH + CO2 + Pyruvate | cytosol | 1.1.1.38, 1.1.1.39, 1.1.1.40, 4.1.1.3 | - | -
(S)-Malate:NADP+ oxidoreductase(oxaloacetate-decarboxylating) | NADP + L-Malate <-> NADPH + CO2 + Pyruvate | cytosol | 1.1.1.38, 1.1.1.39, 1.1.1.40, 4.1.1.3 | - | -
(R)-Lactate:NAD+ oxidoreductase | NADH + Pyruvate + H+ -> NAD + D-Lactate | cytosol | 1.1.1.28 | - | -
Oxaloacetate carboxy-lyase | Oxaloacetate + H+ -> CO2 + Pyruvate | cytosol | 4.1.1.3 | - | -
Acetyl adenylate:CoA ligase (AMP-forming) | CoA + Acetyl adenylate -> AMP + Acetyl-CoA | cytosol | 6.2.1.1 | - | -
Acetate:CoA ligase (AMP-forming) | PPi + Acetyl adenylate -> ATP + Acetate + H+ | cytosol | 6.2.1.1 | - | -
S-(2-Hydroxyacyl)glutathione hydrolase | H2O + (R)-S-Lactoylglutathione -> GSH + H+ + D-Lactate | cytosol | 3.1.2.6 | - | -
NTP:pyruvate O2-phosphotransferase | Phosphoenolpyruvate + NDP -> Pyruvate + NTP | cytosol | 2.7.1.40 | - | -
(R)-Lactaldehyde:NAD+ oxidoreductase | NADH + H+ + 2-Oxopropanal -> NAD + D-Lactaldehyde | cytosol | 1.1.1.78, 1.1.1.79, 1.1.1.21 | - | -

Subsystem: Pyruvate metabolism